Organism: Magnolia biondii
Source: MapMan bin assignment (PLAZA 5.0)

Qa-type SNARE components (21):
MBI11_g15514_MAGBIO, MBI18_g28884_MAGBIO, MBI04_g20760_MAGBIO, MBI02_g10108_MAGBIO, MBI11_g03704_MAGBIO, MBI18_g09838_MAGBIO, MBI02_g23405_MAGBIO, MBI15_g16214_MAGBIO, MBI07_g11493_MAGBIO, MBI15_g45093_MAGBIO, MBI16_g18216_MAGBIO, MBI13_g44210_MAGBIO, MBI17_g38208_MAGBIO, MBI01_g10037_MAGBIO, MBI18_g06640_MAGBIO, MBI18_g05908_MAGBIO, MBI15_g02239_MAGBIO, MBI02_g28337_MAGBIO, MBI19_g14286_MAGBIO, MBI18_g09840_MAGBIO, MBI14_g09424_MAGBIO

Qb-type SNARE components (9):
MBI05_g12099_MAGBIO MBI18_g25815_MAGBIO MBI18_g09640_MAGBIO MBI04_g20747_MAGBIO MBI03_g12034_MAGBIO MBI10_g16811_MAGBIO MBI17_g12494_MAGBIO MBI07_g07340_MAGBIO MBI04_g25317_MAGBIO

Qbc-type SNARE components (3):
MBI10_g08048_MAGBIO, MBI16_g30408_MAGBIO, MBI18_g15815_MAGBIO

Qc-type SNARE components (9):
MBI02_g18294_MAGBIO, MBI05_g13422_MAGBIO, MBI06_g18789_MAGBIO, MBI10_g21034_MAGBIO, MBI17_g17501_MAGBIO, MBI18_g20354_MAGBIO, MBI18_g32048_MAGBIO, MBI18_g32050_MAGBIO, MBI18_g32051_MAGBIO

R-type SNARE longin components (17):
MBI07_g00287_MAGBIO, MBI07_g44924_MAGBIO, MBI18_g29068_MAGBIO, MBI01_g32680_MAGBIO, MBI18_g14087_MAGBIO, MBI07_g40164_MAGBIO, MBI17_g04165_MAGBIO, MBI07_g32601_MAGBIO, MBI10_g33984_MAGBIO, MBI10_g24224_MAGBIO, MBI11_g09990_MAGBIO, MBI17_g08329_MAGBIO, MBI14_g21014_MAGBIO, MBI18_g03876_MAGBIO, MBI04_g25411_MAGBIO, MBI02_g02729_MAGBIO, MBI17_g33307_MAGBIO

Non-SNARE-type phytolongin (4):
MBI07_g37203_MAGBIO, MBI06_g10865_MAGBIO, MBI01_g32680_MAGBIO, MBI06_g32150_MAGBIO

MapMan bin: Vesicle trafficking > post-Golgi trafficking > target membrane fusion > membrane fusion complexes
Identifier: 22.3.5.1
Parent bin: Vesicle trafficking > post-Golgi trafficking > target membrane fusion
Child terms with annotated genes: Vesicle trafficking > post-Golgi trafficking > target membrane fusion > membrane fusion complexes > Qa-type SNARE components (21); Vesicle trafficking > post-Golgi trafficking > target membrane fusion > membrane fusion complexes > Qb-type SNARE components (9); Vesicle trafficking > post-Golgi trafficking > target membrane fusion > membrane fusion complexes > Qbc-type SNARE components (3); Vesicle trafficking > post-Golgi trafficking > target membrane fusion > membrane fusion complexes > Qc-type SNARE components (9); Vesicle trafficking > post-Golgi trafficking > target membrane fusion > membrane fusion complexes > R-type SNARE longin components (17); Vesicle trafficking > post-Golgi trafficking > target membrane fusion > membrane fusion complexes > non-SNARE-type phytolongin (4)
